Tyrosine metabolism in Citrobacter sp 30 2
Subsystem of AGORA2 Citrobacter sp 30 2, a genome-scale metabolic model of Citrobacter sp 30 2, version 2.01. It holds 5 reactions and 13 genes.

reaction | equation | compartment | EC | gene rule | PMID
Arogenate dehydrogenase (NAD+) | L-Arogenate + Nicotinamide adenine dinucleotide <=> Carbon dioxide + Nicotinamide adenine dinucleotide - reduced + L-tyrosine | cytosol | 1.3.1.43 | 469595.3.2400_10_23.peg | -
2-iminoacetate synthase | S-Adenosyl-L-methionine + Nicotinamide adenine dinucleotide phosphate - reduced + L-tyrosine <=> 5-Deoxyadenosine + proton + Iminoglycine + L-methionine + Nicotinamide adenine dinucleotide phosphate + p-Cresol | cytosol | - | 469595.3.4696.peg | -
Tyrosine Transaminase | 2-Oxoglutarate + L-tyrosine <=> 3-(4-hydroxyphenyl)pyruvate + L-glutamate | cytosol | 2.6.1.1, 2.6.1.5, 2.6.1.57, 2.6.1.9 | 469595.3.1110_21.peg or 469595.3.1563_21.peg or 469595.3.2266_21.peg or 469595.3.2509_21.peg or 469595.3.3247_21.peg or 469595.3.4414_16.peg or 469595.3.464_20.peg or 469595.3.618_21.peg or 469595.3.75_21.peg or 469595.3.79_21.peg | -
prephenate dehydrogenase | Nicotinamide adenine dinucleotide + Prephenate => 3-(4-hydroxyphenyl)pyruvate + Carbon dioxide + Nicotinamide adenine dinucleotide - reduced | cytosol | 1.3.1.12 | 469595.3.2400_10_23.peg | -
PrephenateNADP+ oxidoreductase(decarboxylating) | Nicotinamide adenine dinucleotide phosphate + Prephenate => 3-(4-hydroxyphenyl)pyruvate + Carbon dioxide + Nicotinamide adenine dinucleotide phosphate - reduced | cytosol | 1.3.1.13 | 469595.3.peg.2400 | -